# Solute transport > carrier-mediated transport > BART superfamily > AEC family > auxin transporter (PILS)

Organism: Phyllostachys edulis
Source: MapMan bin assignment (PLAZA 5.0)

Genes assigned to this bin (11):
PH02Gene04625, PH02Gene12612, PH02Gene27915, PH02Gene09278, PH02Gene02424, PH02Gene03710, PH02Gene38437, PH02Gene19305, PH02Gene00853, PH02Gene19304, PH02Gene04461

Identifier: 24.2.5.2.2
Parent bin: Solute transport > carrier-mediated transport > BART superfamily > AEC family
